MapMan bin: Protein homeostasis > ubiquitin-proteasome system > 26S proteasome > 19S regulatory particle > lid subcomplex > regulatory component RPN11
Species: Physcomitrium patens
Database: MapMan bin assignment (MapMan store resource 542)
Identifier: 19.2.5.2.2.7
Parent bin: Protein homeostasis > ubiquitin-proteasome system > 26S proteasome > 19S regulatory particle > lid subcomplex

Genes assigned to this bin (3):
- pp3c12_16900v3.1
- pp3c10_18300v3.1
- pp3c4_8970v3.1
